MapMan bin: Protein modification > phosphorylation > protein serine/threonine phosphatase superfamily > PPM/PP2C Mn/Mg-dependent phosphatase families > clade A phosphatase
Species: Cucumis sativus
Database: MapMan bin assignment (MapMan store resource 536)
Identifier: 18.4.25.2.1
Parent bin: Protein modification > phosphorylation > protein serine/threonine phosphatase superfamily > PPM/PP2C Mn/Mg-dependent phosphatase families

Genes assigned to this bin (6):
csav3_1g034580 csav3_1g039750 csav3_3g016530 csav3_3g043720 csav3_6g001340 csav3_6g032130
